Organism: Glossina pallidipes. Proteins placed by automatic annotation (unreviewed entries).

Sub-pathway: myo-inositol from D-glucose 6-phosphate
Step 1 of 2: inositol-3-phosphate synthase (EC 5.5.1.4). Genes: GPAI044952 (A0A1B0AGG2)
  D-glucose 6-phosphate = 1D-myo-inositol 3-phosphate [RHEA:10716]
Step 2 of 2: inositol-phosphate phosphatase (EC 3.1.3.25). Genes: GPAI002612 (A0A1A9Z3B4)
  a myo-inositol phosphate + H2O = myo-inositol + phosphate [RHEA:24056]

Pathway: myo-inositol biosynthesis (polyol metabolism) in Glossina pallidipes.
